L-lysine degradation via saccharopine pathway in Roseicyclus persicicus

Class: Amino-acid degradation. Proteins placed by automatic annotation (unreviewed entries).

Sub-pathway: glutaryl-CoA from L-lysine
Step 6 of 6: dihydrolipoyllysine-residue succinyltransferase (EC 2.3.1.61). Genes: odhB (HCU73_05675, A0A7X6GXB2)
  N(6)-[(R)-dihydrolipoyl]-L-lysyl-[protein] + succinyl-CoA = N(6)-[(R)-S(8)-succinyldihydrolipoyl]-L-lysyl-[protein] + CoA [RHEA:15213]
